Pathway: Fatty acid degradation - Mariprofundus aestuarium
KEGG pathway maes00071
Organism: Mariprofundus aestuarium (Prokaryotes > Bacteria > other Pseudomonadota > Mariprofundus)
Projected from a reference pathway through KEGG orthologs, so not all of it need apply to this organism.
Class: Metabolism > Lipid metabolism

beta-Oxidation (module M00087, complete in this genome):
1. Palmitoyl-CoA => trans-Hexadec-2-enoyl-CoA. Palmitoyl-CoA + FAD <=> trans-Hexadec-2-enoyl-CoA + FADH2 (R01279, EC 1.3.99.-). Catalysed by acyl-CoA dehydrogenase: Ga0123461_1648.
2. trans-Hexadec-2-enoyl-CoA <=> (S)-3-Hydroxyhexadecanoyl-CoA. (S)-3-Hydroxyhexadecanoyl-CoA <=> trans-Hexadec-2-enoyl-CoA + H2O (R04738, EC 4.2.1.17). Catalysed by 3-hydroxyacyl-CoA dehydrogenase / enoyl-CoA hydratase / 3-hydroxybutyryl-CoA epimerase: Ga0123461_1721.
3. (S)-3-Hydroxyhexadecanoyl-CoA <=> 3-Oxopalmitoyl-CoA. (S)-3-Hydroxyhexadecanoyl-CoA + NAD+ <=> 3-Oxopalmitoyl-CoA + NADH + H+ (R04737, EC 1.1.1.35). Catalysed by 3-hydroxyacyl-CoA dehydrogenase / enoyl-CoA hydratase / 3-hydroxybutyryl-CoA epimerase: Ga0123461_1721.
4. 3-Oxopalmitoyl-CoA <=> Tetradecanoyl-CoA + Acetyl-CoA. Tetradecanoyl-CoA + Acetyl-CoA <=> CoA + 3-Oxopalmitoyl-CoA (R03991, EC 2.3.1.16). Catalysed by acetyl-CoA acyltransferase: Ga0123461_1722.
5. Tetradecanoyl-CoA => trans-Tetradec-2-enoyl-CoA. Tetradecanoyl-CoA + FAD <=> trans-Tetradec-2-enoyl-CoA + FADH2 (R03990, EC 1.3.99.-). Catalysed by acyl-CoA dehydrogenase: Ga0123461_1648.
6. trans-Tetradec-2-enoyl-CoA <=> (S)-3-Hydroxytetradecanoyl-CoA. (S)-3-Hydroxytetradecanoyl-CoA <=> trans-Tetradec-2-enoyl-CoA + H2O (R04740, EC 4.2.1.17). Catalysed by 3-hydroxyacyl-CoA dehydrogenase / enoyl-CoA hydratase / 3-hydroxybutyryl-CoA epimerase: Ga0123461_1721.
7. (S)-3-Hydroxytetradecanoyl-CoA <=> 3-Oxotetradecanoyl-CoA. (S)-3-Hydroxytetradecanoyl-CoA + NAD+ <=> 3-Oxotetradecanoyl-CoA + NADH (R04739, EC 1.1.1.35). Catalysed by 3-hydroxyacyl-CoA dehydrogenase / enoyl-CoA hydratase / 3-hydroxybutyryl-CoA epimerase: Ga0123461_1721.
8. 3-Oxotetradecanoyl-CoA <=> Lauroyl-CoA + Acetyl-CoA. Lauroyl-CoA + Acetyl-CoA <=> CoA + 3-Oxotetradecanoyl-CoA (R03858, EC 2.3.1.16). Catalysed by acetyl-CoA acyltransferase: Ga0123461_1722.
9. Lauroyl-CoA => 2-trans-Dodecenoyl-CoA. Lauroyl-CoA + FAD <=> 2-trans-Dodecenoyl-CoA + FADH2 (R03857, EC 1.3.99.-). Catalysed by acyl-CoA dehydrogenase: Ga0123461_1648.
10. 2-trans-Dodecenoyl-CoA <=> (S)-3-Hydroxydodecanoyl-CoA. (S)-3-Hydroxydodecanoyl-CoA <=> 2-trans-Dodecenoyl-CoA + H2O (R04170, EC 4.2.1.17). Catalysed by 3-hydroxyacyl-CoA dehydrogenase / enoyl-CoA hydratase / 3-hydroxybutyryl-CoA epimerase: Ga0123461_1721.
11. (S)-3-Hydroxydodecanoyl-CoA <=> 3-Oxododecanoyl-CoA. (S)-3-Hydroxydodecanoyl-CoA + NAD+ <=> 3-Oxododecanoyl-CoA + NADH + H+ (R04741, EC 1.1.1.35). Catalysed by 3-hydroxyacyl-CoA dehydrogenase / enoyl-CoA hydratase / 3-hydroxybutyryl-CoA epimerase: Ga0123461_1721.
12. 3-Oxododecanoyl-CoA <=> Decanoyl-CoA + Acetyl-CoA. Decanoyl-CoA + Acetyl-CoA <=> CoA + 3-Oxododecanoyl-CoA (R04742, EC 2.3.1.16). Catalysed by acetyl-CoA acyltransferase: Ga0123461_1722.
13. Decanoyl-CoA => trans-Dec-2-enoyl-CoA. Decanoyl-CoA + FAD <=> trans-Dec-2-enoyl-CoA + FADH2 (R04754, EC 1.3.99.-). Catalysed by acyl-CoA dehydrogenase: Ga0123461_1648.
14. trans-Dec-2-enoyl-CoA <=> (S)-Hydroxydecanoyl-CoA. (S)-Hydroxydecanoyl-CoA <=> trans-Dec-2-enoyl-CoA + H2O (R04744, EC 4.2.1.17). Catalysed by 3-hydroxyacyl-CoA dehydrogenase / enoyl-CoA hydratase / 3-hydroxybutyryl-CoA epimerase: Ga0123461_1721.
15. (S)-Hydroxydecanoyl-CoA <=> 3-Oxodecanoyl-CoA. Reaction R04743. No gene is listed for this step.
16. 3-Oxodecanoyl-CoA <=> Octanoyl-CoA + Acetyl-CoA. Octanoyl-CoA + Acetyl-CoA <=> CoA + 3-Oxodecanoyl-CoA (R03778, EC 2.3.1.16). Catalysed by acetyl-CoA acyltransferase: Ga0123461_1722.
17. Octanoyl-CoA => trans-Oct-2-enoyl-CoA. Octanoyl-CoA + FAD <=> trans-Oct-2-enoyl-CoA + FADH2 (R03777, EC 1.3.99.-). Catalysed by acyl-CoA dehydrogenase: Ga0123461_1648.
18. trans-Oct-2-enoyl-CoA <=> (S)-3-Hydroxyoctanoyl-CoA. (S)-3-Hydroxyoctanoyl-CoA <=> trans-Oct-2-enoyl-CoA + H2O (R04746, EC 4.2.1.17). Catalysed by 3-hydroxyacyl-CoA dehydrogenase / enoyl-CoA hydratase / 3-hydroxybutyryl-CoA epimerase: Ga0123461_1721.
19. (S)-3-Hydroxyoctanoyl-CoA <=> 3-Oxooctanoyl-CoA. (S)-3-Hydroxyoctanoyl-CoA + NAD+ <=> 3-Oxooctanoyl-CoA + NADH + H+ (R04745, EC 1.1.1.35). Catalysed by 3-hydroxyacyl-CoA dehydrogenase / enoyl-CoA hydratase / 3-hydroxybutyryl-CoA epimerase: Ga0123461_1721.
20. 3-Oxooctanoyl-CoA <=> Hexanoyl-CoA + Acetyl-CoA. Hexanoyl-CoA + Acetyl-CoA <=> CoA + 3-Oxooctanoyl-CoA (R04747, EC 2.3.1.16). Catalysed by acetyl-CoA acyltransferase: Ga0123461_1722.
21. Hexanoyl-CoA => trans-Hex-2-enoyl-CoA. Hexanoyl-CoA + FAD <=> trans-Hex-2-enoyl-CoA + FADH2 (R04751, EC 1.3.99.-). Catalysed by acyl-CoA dehydrogenase: Ga0123461_1648.
22. trans-Hex-2-enoyl-CoA <=> (S)-Hydroxyhexanoyl-CoA. (S)-Hydroxyhexanoyl-CoA <=> trans-Hex-2-enoyl-CoA + H2O (R04749, EC 4.2.1.17). Catalysed by 3-hydroxyacyl-CoA dehydrogenase / enoyl-CoA hydratase / 3-hydroxybutyryl-CoA epimerase: Ga0123461_1721.
23. (S)-Hydroxyhexanoyl-CoA <=> 3-Oxohexanoyl-CoA. (S)-Hydroxyhexanoyl-CoA + NAD+ <=> 3-Oxohexanoyl-CoA + NADH + H+ (R04748, EC 1.1.1.35). Catalysed by 3-hydroxyacyl-CoA dehydrogenase / enoyl-CoA hydratase / 3-hydroxybutyryl-CoA epimerase: Ga0123461_1721.
24. 3-Oxohexanoyl-CoA <=> Butanoyl-CoA + Acetyl-CoA. Acetyl-CoA + Butanoyl-CoA <=> CoA + 3-Oxohexanoyl-CoA (R01177, EC 2.3.1.16, 2.3.1.9). Catalysed by acetyl-CoA C-acetyltransferase: Ga0123461_1722.
25. Butanoyl-CoA => Crotonoyl-CoA. Butanoyl-CoA + FAD <=> FADH2 + Crotonoyl-CoA (R01175, EC 1.3.99.-). Catalysed by acyl-CoA dehydrogenase: Ga0123461_1648.
26. Crotonoyl-CoA <=> (S)-3-Hydroxybutanoyl-CoA. (S)-3-Hydroxybutanoyl-CoA <=> Crotonoyl-CoA + H2O (R03026, EC 4.2.1.17). Catalysed by 3-hydroxyacyl-CoA dehydrogenase / enoyl-CoA hydratase / 3-hydroxybutyryl-CoA epimerase: Ga0123461_1721.
27. (S)-3-Hydroxybutanoyl-CoA <=> Acetoacetyl-CoA. (S)-3-Hydroxybutanoyl-CoA + NAD+ <=> Acetoacetyl-CoA + NADH + H+ (R01975, EC 1.1.1.35). Catalysed by 3-hydroxyacyl-CoA dehydrogenase / enoyl-CoA hydratase / 3-hydroxybutyryl-CoA epimerase: Ga0123461_1721.
28. Acetoacetyl-CoA <=> Acetyl-CoA. 2 Acetyl-CoA <=> CoA + Acetoacetyl-CoA (R00238, EC 2.3.1.16, 2.3.1.9). Catalysed by acetyl-CoA C-acetyltransferase: Ga0123461_1722.

Further reactions:
  Hexadecanoic acid <=> Palmitoyl-CoA. ATP + Hexadecanoic acid + CoA <=> AMP + Palmitoyl-CoA + Diphosphate (R01280, EC 6.2.1.3). Catalysed by long-chain-fatty-acid---CoA ligase: Ga0123461_1720, Ga0123461_2455.
  (S)-3-Hydroxybutanoyl-CoA <=> (R)-3-Hydroxybutanoyl-CoA (R03276, EC 5.1.2.3). Catalysed by 3-hydroxyacyl-CoA dehydrogenase / enoyl-CoA hydratase / 3-hydroxybutyryl-CoA epimerase: Ga0123461_1721.

Modules complete in this genome:
  beta-Oxidation, acyl-CoA synthesis (M00086)
  beta-Oxidation (M00087)
